Organism: Robiginitalea biformata HTCC2501, genome GCF_000024125.1 (Bacteroidota); 16 of 20 orthologous groups of one pathway present.

- PurF, Glutamine phosphoribosylpyrophosphate amidotransferase (COG0034; EC 2.4.2.14): RB2501_RS04115 (WP_015753488.1, 632 aa)
- PurD, Phosphoribosylamine-glycine ligase (COG0151; EC 6.3.4.13): RB2501_RS03265 (WP_015753315.1, 424 aa), RB2501_RS06770 (WP_015754021.1, 432 aa)
- PurN, Folate-dependent phosphoribosylglycinamide formyltransferase (COG0299; EC 2.1.2.2): RB2501_RS04130 (WP_015753491.1, 192 aa)
- PurU, Formyltetrahydrofolate hydrolase (COG0788; EC 3.5.1.10): RB2501_RS07620 (WP_015754189.1, 282 aa)
- PurL1, Phosphoribosylformylglycinamidine (FGAM) synthase, synthetase domain (COG0046; EC 6.3.5.3): RB2501_RS12835 (WP_015755275.1, 1221 aa)
- PurL2, Phosphoribosylformylglycinamidine (FGAM) synthase, glutamine amidotransferase domain (COG0047; EC 6.3.5.3): RB2501_RS12835 (WP_015755275.1, 1221 aa)
- PurM, Phosphoribosylaminoimidazole (AIR) synthetase (COG0150; EC 6.3.3.1): RB2501_RS07565 (WP_015754178.1, 392 aa)
- PurK, Phosphoribosylaminoimidazole carboxylase (NCAIR synthetase) (COG0026; EC 6.3.4.18): RB2501_RS06315 (WP_015753931.1, 392 aa)
- PurE, Phosphoribosylcarboxyaminoimidazole (NCAIR) mutase (COG0041; EC 5.4.99.18): RB2501_RS06310 (WP_015753930.1, 165 aa)
- PurC, Phosphoribosylaminoimidazole-succinocarboxamide (SAICAR) synthase (COG0152; EC 6.3.2.6): RB2501_RS10000 (WP_015754682.1, 316 aa)
- PurB, Adenylosuccinate lyase (COG0015; EC 4.3.2.2): RB2501_RS12645 (WP_015755232.1, 447 aa)
- PurH, Phosphoribosylaminoimidazolecarboxamide formyltransferase (AICAR transformylase) (COG0138; EC 2.1.2.3): RB2501_RS05515 (WP_015753773.1, 510 aa)
- PurA, Adenylosuccinate synthase (COG0104; EC 6.3.4.4): RB2501_RS14185 (WP_015755553.1, 423 aa)
- GuaB, IMP dehydrogenase/GMP reductase (COG0516; EC 1.1.1.205): RB2501_RS07865 (WP_015754241.1, 490 aa)
- GuaA1, GMP synthase, glutamine amidotransferase domain (COG0518; EC 6.3.5.2): RB2501_RS08955 (WP_015754469.1, 509 aa)
- GuaA2, GMP synthase, PP-ATPase domain/subunit (COG0519; EC 6.3.5.2): RB2501_RS08955 (WP_015754469.1, 509 aa)
Not found in this genome: PurT (COG0027), PurS (COG1828), PurP (COG1759), PurO (COG3363)

Pathway or system: Purine biosynthesis.
